Phytohormone action > signalling peptides > NCRP (non-cysteine-rich-peptide) category > PNP-peptide activity
Panicum hallii, MapMan bin assignment (PLAZA 5.0)

Identifier: 11.10.1.12
Parent bin: Phytohormone action > signalling peptides > NCRP (non-cysteine-rich-peptide) category
Child terms with annotated genes: Phytohormone action > signalling peptides > NCRP (non-cysteine-rich-peptide) category > PNP-peptide activity > PNP precursor polypeptide (1)

Phytohormone action > signalling peptides > NCRP (non-cysteine-rich-peptide) category > PNP-peptide activity > PNP precursor polypeptide (1):
Pahal.2G299800
